MapMan bin: Vesicle trafficking > post-Golgi trafficking > vacuolar protein sorting > lytic vacuole sorting receptor (VSR)
Species: Saccharum spontaneum
Database: MapMan bin assignment (PLAZA 5.0)
Identifier: 22.3.3.1
Parent bin: Vesicle trafficking > post-Golgi trafficking > vacuolar protein sorting

Genes assigned to this bin (20):
Sspon.05G0031000-2D, Sspon.01G0009050-2C, Sspon.01G0009050-1A, Sspon.02G0046480-1C, Sspon.05G0030500-2C, Sspon.08G0003980-1A, Sspon.05G0031000-2P, Sspon.08G0003980-4D, Sspon.08G0003980-3C, Sspon.01G0009050-3D, Sspon.06G0007710-1A, Sspon.05G0031000-1C, Sspon.05G0031000-1P, Sspon.08G0019040-1B, Sspon.08G0003980-1T, Sspon.01G0059070-1D, Sspon.05G0030500-1B, Sspon.05G0030500-3D, Sspon.01G0041900-1B, Sspon.02G0046480-2D
